# Selenocompound metabolism - Gardnerella piotii
KEGG pathway gpt00450
Organism: Gardnerella piotii (Prokaryotes > Bacteria > Actinomycetota > Gardnerella)
Genes are placed on KEGG's reference pathway by orthology. The organism may not use every step.
Only part of this genome's gene assignments is listed here.
Class: Metabolism > Metabolism of other amino acids

Reactions:
- Selenohomocysteine => L-Selenomethionine. Selenohomocysteine + 5-Methyltetrahydropteroyltri-L-glutamate <=> L-Selenomethionine + Tetrahydropteroyltri-L-glutamate (R09365, EC 2.1.1.14). Catalysed by 5-methyltetrahydropteroyltriglutamate--homocysteine methyltransferase: metE (K9E43_05995).
- L-Selenomethionine => Selenomethionyl-tRNA(Met). ATP + L-Selenomethionine + tRNA(Met) <=> AMP + Diphosphate + Selenomethionyl-tRNA(Met) (R04773, EC 6.1.1.10). Catalysed by methionyl-tRNA synthetase: metG (K9E43_02600).
- Selenite => Hydrogen selenide. Hydrogen selenide + 3 NADP+ + 3 H2O <=> Selenite + 3 NADPH + 5 H+ (R03596, EC 1.8.1.9). Catalysed by thioredoxin reductase (NADPH): trxB (K9E43_03285).
- Methylselenic acid => Methaneselenol. 2 NADPH + 2 H+ + Methylselenic acid <=> 2 NADP+ + 2 H2O + Methaneselenol (R09372, EC 1.8.1.9). Catalysed by thioredoxin reductase (NADPH): trxB.
